Pathway: O-Antigen nucleotide sugar biosynthesis - Sphingobacterium paramultivorum
KEGG pathway spay00541
Organism: Sphingobacterium paramultivorum (Prokaryotes > Bacteria > Bacteroidota > Sphingobacterium)
The steps and any description are KEGG's general ones. This genome's genes are matched to them by orthology.
Only part of this genome's gene assignments is listed here.
Class: Metabolism > Glycan biosynthesis and metabolism

## Reactions
- GDP-mannose => GDP-4-dehydro-6-deoxy-D-mannose. GDP-mannose <=> GDP-4-dehydro-6-deoxy-D-mannose + H2O (R00888, EC 4.2.1.47). Catalysed by GDPmannose 4,6-dehydratase: gmd (HS960_18115).
